Organism: Chenopodium quinoa
Source: MapMan bin assignment (MapMan store resource 546)

Genes assigned to this bin (3):
- aur62026901-ra
- aur62040887-ra
- aur62043086-ra

MapMan bin: Lipid metabolism > sphingolipid metabolism > complex sphingolipid biosynthesis > sphingolipid fatty acid 2-hydroxylase (FAH)
Identifier: 5.4.3.2
Parent bin: Lipid metabolism > sphingolipid metabolism > complex sphingolipid biosynthesis
